Isoquinoline alkaloid biosynthesis in Uncultured termite group 1 bacterium phylotype Rs-D17
Subsystem of Path2Models BMID000000140689, a genome-scale metabolic model of Uncultured termite group 1 bacterium phylotype Rs-D17. It holds 2 reactions and 3 genes.
The model assigns no subsystems; reactions are grouped by the KEGG pathway of their KEGG reaction, so a group may be only a fragment of its pathway. Arrows are two-way because the pipeline did not curate directions.

1. L-tyrosine:2-oxoglutarate aminotransferase, EC 2.6.1.1, 2.6.1.5, 2.6.1.57, 2.6.1.9
   2-oxoglutarate + L-tyrosine zwitterion ⇌ 3-(4-hydroxyphenyl)pyruvate + L-glutamate  (intracellular)
   Genes: TGRD_536 or TGRD_545 or TGRD_665

2. L-Tyrosine:oxygen oxidoreductase (deaminating), EC 1.4.3.2
   H(+) + H2O + dioxygen + L-tyrosine zwitterion ⇌ H(+) + NH4(+) + 3-(4-hydroxyphenyl)pyruvate + hydrogen peroxide  (intracellular)
   Genes: TGRD_536 or TGRD_545 or TGRD_665